Organism: Adhaeretor mobilis. Proteins placed by automatic annotation (unreviewed entries).

Sub-pathway: 5-aminolevulinate from L-glutamyl-tRNA(Glu)
Step 1 of 2: glutamyl-tRNA reductase (EC 1.2.1.70). Genes: hemA (HG15A2_49760, A0A517N3B6)
  (S)-4-amino-5-oxopentanoate + tRNA(Glu) + NADP(+) = L-glutamyl-tRNA(Glu) + NADPH + H(+) [RHEA:12344]
Step 2 of 2: glutamate-1-semialdehyde 2,1-aminomutase (EC 5.4.3.8). Genes: hemL (HG15A2_20460, A0A517MV55)
  (S)-4-amino-5-oxopentanoate = 5-aminolevulinate [RHEA:14265]

Sub-pathway: coproporphyrinogen-III from 5-aminolevulinate
Step 1 of 4: porphobilinogen synthase (EC 4.2.1.24). Genes: hemB (HG15A2_20250, A0A517MV29)
  2 5-aminolevulinate = porphobilinogen + 2 H2O + H(+) [RHEA:24064]
Step 4 of 4: uroporphyrinogen decarboxylase (EC 4.1.1.37). Genes: hemE (HG15A2_47000, A0A517N2Y1)
  uroporphyrinogen III + 4 H(+) = coproporphyrinogen III + 4 CO2 [RHEA:19865]

Pathway: protoporphyrin-IX biosynthesis (porphyrin-containing compound metabolism) in Adhaeretor mobilis.
